A KEGG organism pathway
Organism: Arthrobacter sunyaminii (Prokaryotes > Bacteria > Actinomycetota > Arthrobacter)
The steps and any description are KEGG's general ones. This genome's genes are matched to them by orthology.

## Reaction sequence 1
1. D-Glyceraldehyde 3-phosphate + Pyruvate <=> 1-Deoxy-D-xylulose 5-phosphate. Pyruvate + D-Glyceraldehyde 3-phosphate <=> 1-Deoxy-D-xylulose 5-phosphate + CO2 (R05636, EC 2.2.1.7). Catalysed by 1-deoxy-D-xylulose-5-phosphate synthase: dxs (KG104_07335).
2. 1-Deoxy-D-xylulose 5-phosphate => 2-C-Methyl-D-erythritol 4-phosphate. 2-C-Methyl-D-erythritol 4-phosphate + NADP+ <=> 1-Deoxy-D-xylulose 5-phosphate + NADPH + H+ (R05688, EC 1.1.1.267). Catalysed by 1-deoxy-D-xylulose-5-phosphate reductoisomerase: dxr (KG104_05965).
3. 2-C-Methyl-D-erythritol 4-phosphate => 4-(Cytidine 5'-diphospho)-2-C-methyl-D-erythritol. 2-C-Methyl-D-erythritol 4-phosphate + CTP <=> 4-(Cytidine 5'-diphospho)-2-C-methyl-D-erythritol + Diphosphate (R05633, EC 2.7.7.60). Catalysed by 2-C-methyl-D-erythritol 4-phosphate cytidylyltransferase: ispD (KG104_02165).
4. 4-(Cytidine 5'-diphospho)-2-C-methyl-D-erythritol => 2-Phospho-4-(cytidine 5'-diphospho)-2-C-methyl-D-erythritol. 4-(Cytidine 5'-diphospho)-2-C-methyl-D-erythritol + ATP <=> 2-Phospho-4-(cytidine 5'-diphospho)-2-C-methyl-D-erythritol + ADP (R05634, EC 2.7.1.148). Catalysed by 4-diphosphocytidyl-2-C-methyl-D-erythritol kinase: KG104_05005.
5. 2-Phospho-4-(cytidine 5'-diphospho)-2-C-methyl-D-erythritol => 2-C-Methyl-D-erythritol 2,4-cyclodiphosphate. 2-Phospho-4-(cytidine 5'-diphospho)-2-C-methyl-D-erythritol <=> 2-C-Methyl-D-erythritol 2,4-cyclodiphosphate + CMP (R05637, EC 4.6.1.12). Catalysed by 2-C-methyl-D-erythritol 2,4-cyclodiphosphate synthase: ispF (KG104_02170).
6. 2-C-Methyl-D-erythritol 2,4-cyclodiphosphate => 1-Hydroxy-2-methyl-2-butenyl 4-diphosphate. 2-C-Methyl-D-erythritol 2,4-cyclodiphosphate + 2 Reduced ferredoxin <=> 1-Hydroxy-2-methyl-2-butenyl 4-diphosphate + H2O + 2 Oxidized ferredoxin (R08689, EC 1.17.7.1). Catalysed by (E)-4-hydroxy-3-methylbut-2-enyl-diphosphate synthase: ispG (KG104_05990). Alternatively: 1-Hydroxy-2-methyl-2-butenyl 4-diphosphate + H2O + Oxidized flavodoxin <=> 2-C-Methyl-D-erythritol 2,4-cyclodiphosphate + Reduced flavodoxin (R10859, EC 1.17.7.3). Catalysed by (E)-4-hydroxy-3-methylbut-2-enyl-diphosphate synthase: ispG.
7. 1-Hydroxy-2-methyl-2-butenyl 4-diphosphate => Isopentenyl diphosphate. 1-Hydroxy-2-methyl-2-butenyl 4-diphosphate + 2 Reduced ferredoxin + 2 H+ <=> Isopentenyl diphosphate + 2 Oxidized ferredoxin + H2O (R05884, EC 1.17.7.4). Catalysed by 4-hydroxy-3-methylbut-2-en-1-yl diphosphate reductase: KG104_13935.
8. Isopentenyl diphosphate <=> Dimethylallyl diphosphate (R01123, EC 5.3.3.2). Catalysed by isopentenyl-diphosphate Delta-isomerase: idi (KG104_14865).

## Reaction sequence 2
1. Dimethylallyl diphosphate + Isopentenyl diphosphate => Geranyl diphosphate. Dimethylallyl diphosphate + Isopentenyl diphosphate <=> Diphosphate + Geranyl diphosphate (R01658, EC 2.5.1.1). Catalysed by geranylgeranyl diphosphate synthase, type I: KG104_06775; geranylgeranyl diphosphate synthase, type II: KG104_14860, KG104_00820.
2. Geranyl diphosphate + Isopentenyl diphosphate => trans,trans-Farnesyl diphosphate. Geranyl diphosphate + Isopentenyl diphosphate <=> Diphosphate + trans,trans-Farnesyl diphosphate (R02003, EC 2.5.1.10). Catalysed by geranylgeranyl diphosphate synthase, type I: KG104_06775; geranylgeranyl diphosphate synthase, type II: KG104_14860, KG104_00820.
3. trans,trans-Farnesyl diphosphate + Isopentenyl diphosphate => Geranylgeranyl diphosphate. trans,trans-Farnesyl diphosphate + Isopentenyl diphosphate <=> Diphosphate + Geranylgeranyl diphosphate (R02061, EC 2.5.1.29). Catalysed by geranylgeranyl diphosphate synthase, type I: KG104_06775; geranylgeranyl diphosphate synthase, type II: KG104_14860, KG104_00820.

## Further reactions
  Acetyl-CoA <=> Acetoacetyl-CoA. 2 Acetyl-CoA <=> CoA + Acetoacetyl-CoA (R00238, EC 2.3.1.9). Catalysed by acetyl-CoA C-acetyltransferase: KG104_07625, KG104_08910, KG104_08975, KG104_09555, KG104_14465.
  Geranyl diphosphate + Isopentenyl diphosphate => 2-cis,6-trans-Farnesyl diphosphate. Geranyl diphosphate + Isopentenyl diphosphate <=> 2-cis,6-trans-Farnesyl diphosphate + Diphosphate (R08528, EC 2.5.1.68). Catalysed by short-chain Z-isoprenyl diphosphate synthase: KG104_04800.
  1-Hydroxy-2-methyl-2-butenyl 4-diphosphate => Dimethylallyl diphosphate. Dimethylallyl diphosphate + 2 Oxidized ferredoxin + H2O <=> 1-Hydroxy-2-methyl-2-butenyl 4-diphosphate + 2 Reduced ferredoxin + 2 H+ (R08210, EC 1.17.7.4). Catalysed by 4-hydroxy-3-methylbut-2-en-1-yl diphosphate reductase: KG104_13935.
  trans,trans-Farnesyl diphosphate => di-trans,poly-cis-Undecaprenyl diphosphate. trans,trans-Farnesyl diphosphate + 8 Isopentenyl diphosphate <=> di-trans,poly-cis-Undecaprenyl diphosphate + 8 Diphosphate (R06447, EC 2.5.1.31). Catalysed by undecaprenyl diphosphate synthase: KG104_10330.

## Compounds on the reference map, across all species
Pyruvate; Acetyl-CoA; D-Glyceraldehyde 3-phosphate; Isopentenyl diphosphate; Dimethylallyl diphosphate; Acetoacetyl-CoA; Geranyl diphosphate; Geranylgeranyl diphosphate; (S)-3-Hydroxy-3-methylglutaryl-CoA; (R)-Mevalonate; trans,trans-Farnesyl diphosphate; (R)-5-Phosphomevalonate; (2E,6E)-Farnesol; (R)-5-Diphosphomevalonate; all-trans-Hexaprenyl diphosphate; cis-1,4-Polyisoprene; 2-trans,6-trans-Farnesal; all-trans-Nonaprenyl diphosphate; all-trans-Octaprenyl diphosphate; all-trans-Heptaprenyl diphosphate; Protein C-terminal S-farnesyl-L-cysteine; di-trans,poly-cis-Undecaprenyl diphosphate; Protein C-terminal S-farnesyl-L-cysteine methyl ester; Phytyl diphosphate; ditrans,polycis-Polyprenyl diphosphate; Polyprenol; 2-C-Methyl-D-erythritol 4-phosphate; 4-(Cytidine 5'-diphospho)-2-C-methyl-D-erythritol; 2-Phospho-4-(cytidine 5'-diphospho)-2-C-methyl-D-erythritol; 1-Deoxy-D-xylulose 5-phosphate; 2-C-Methyl-D-erythritol 2,4-cyclodiphosphate; 1-Hydroxy-2-methyl-2-butenyl 4-diphosphate; Isoprene; 2-cis,6-trans-Farnesyl diphosphate; all-trans-Decaprenyl diphosphate; trans,octacis-Decaprenyl diphosphate; Farnesylcysteine; 2-cis,6-cis-Farnesyl diphosphate; tritrans,heptacis-Undecaprenyl diphosphate; trans,polycis-Polyprenyl diphosphate; S-Farnesyl protein; trans,trans-Farnesyl phosphate; Isopentenyl phosphate; (R)-Mevalonate 3-phosphate; (R)-Mevalonate 3,5-bisphosphate; trans-Anhydromevalonate 5-phosphate

This pathway is Terpenoid backbone biosynthesis - Arthrobacter sunyaminii.
KEGG pathway asun00900
Class: Metabolism > Metabolism of terpenoids and polyketides

Terpenoids, also known as isoprenoids, are a large class of natural products consisting of isoprene (C5) units. There are two biosynthetic pathways, the mevalonate pathway and the non-mevalonate pathway or the MEP/DOXP pathway, for the terpenoid building blocks: isopentenyl diphosphate (IPP) and dimethylallyl diphosphate (DMAPP). The action of prenyltransferases then generates higher-order building blocks: geranyl diphosphate (GPP), farsenyl diphosphate (FPP), and geranylgeranyl diphosphate (GGPP), which are the precursors of monoterpenoids (C10), sesquiterpenoids (C15), and diterpenoids (C20), respectively. Condensation of these building blocks gives rise to the precursors of sterols (C30) and carotenoids (C40). The MEP/DOXP pathway is absent in higher animals and fungi, but in green plants the MEP/DOXP and mevalonate pathways co-exist in separate cellular compartments. The MEP/DOXP pathway, operating in the plastids, is responsible for the formation of essential oil monoterpenes and linalyl acetate, some sesquiterpenes, diterpenes, and carotenoids and phytol. The mevalonate pathway, operating in the cytosol, gives rise to triterpenes, sterols, and most sesquiterpenes.

## Modules complete in this genome
  C10-C20 isoprenoid biosynthesis, bacteria (M00364)
  C10-C20 isoprenoid biosynthesis, archaea (M00365)
  C5 isoprenoid biosynthesis, non-mevalonate pathway (M00096)

## Related pathways
  Glycolysis / Gluconeogenesis; Ubiquinone and other terpenoid-quinone biosynthesis; Cysteine and methionine metabolism
